Lipoprotein biosynthesis (diacylglyceryl transfer) in Corynebacterium hindlerae

Class: Protein modification. Proteins placed by automatic annotation (unreviewed entries).

Member: phosphatidylglycerol--prolipoprotein diacylglyceryl transferase (EC 2.5.1.145). Genes: lgt (HW450_02320, A0A7G5FIG9)
  L-cysteinyl-[prolipoprotein] + a 1,2-diacyl-sn-glycero-3-phospho-(1'-sn-glycerol) = an S-1,2-diacyl-sn-glyceryl-L-cysteinyl-[prolipoprotein] + sn-glycerol 1-phosphate + H(+) [RHEA:56712]
